Pathway: Prolactin signaling pathway - Camelus dromedarius (Arabian camel)
KEGG pathway cdk04917
Organism: Camelus dromedarius (Arabian camel) (Eukaryotes > Animals > Mammals > Artiodactyla)
The steps and any description are KEGG's general ones. This genome's genes are matched to them by orthology.
Class: Organismal Systems > Endocrine system

## Interactions and regulation (reference wiring, genes placed by orthology)
  PRL activates PRLR.
  PRLR activates JAK2.
  JAK2 activates SHC1 group (SHC1, SHC2, SHC3, SHC4).
  SHC1 group activates SRC and GRB2.
  SRC activates PIK3CA group (PIK3CA, PIK3CB, PIK3CD, PIK3R1, PIK3R3, PIK3R2).
  PIK3CA group activates Phosphatidylinositol-3,4,5-trisphosphate.
  Phosphatidylinositol-3,4,5-trisphosphate activates AKT2/AKT3/AKT1.
  AKT2/AKT3/AKT1 inhibits FOXO3 by phosphorylation.
  FOXO3 induces expression of GALT.
  GRB2 activates SOS2/SOS1.
  SOS2/SOS1 activates HRAS/KRAS/NRAS.
  HRAS/KRAS/NRAS activates RAF1 and MAPK10/MAPK8/MAPK9.
  MAPK10/MAPK8/MAPK9 activates MAPK11 group (MAPK11, MAPK12, MAPK13, MAPK14).
  MAPK11 group activates MAPK1/MAPK3.
  MAPK1/MAPK3 indirectly activates FOS.
  FOS induces expression of CCND1.
  RAF1 activates MAP2K1/MAP2K2 by phosphorylation.
  RAF1 activates PIK3CA group.
  RAF1 activates Phosphatidylinositol-3,4,5-trisphosphate.
  AKT2/AKT3/AKT1 inhibits GSK3B by phosphorylation.
  GSK3B inhibits CCND1 by phosphorylation.
  MAP2K1/MAP2K2 activates MAPK1/MAPK3 by phosphorylation.
  JAK2 activates STAT1 group (STAT1, STAT3, STAT5B, 105090457 [STAT5A]).
  STAT1 group induces expression of CCND1, CISH, TNFSF11, 105095719 [WAP], ELF5, CSN2/116147038 [CSN2], LHCGR, ESR1/ESR2, IRF1, TH, PRLR, SLC2A2, GCK, CCND2 and INS.
  CISH inhibits PRLR.
  SOCS1 group (SOCS1, SOCS2, SOCS3, SOCS4, SOCS5, SOCS6, SOCS7) inhibits JAK2 and STAT1 group.
  TNFSF11 activates TNFRSF11A.
  TNFRSF11A indirectly activates NFKB1/RELA.
  NFKB1/RELA induces expression of CCND1.
  CGA/LHB activates LHCGR.
  LHCGR indirectly activates 105095024 [CYP17A].

## Genes
  TH (105106406): tyrosine 3-monooxygenase [K00501; EC 1.14.16.2]
  105095024: steroid 17-alpha-hydroxylase/17,20 lyase isoform X1 [K00512; EC 1.14.14.19, 1.14.14.32]
  PIK3CA (105085928): phosphatidylinositol 4,5-bisphosphate 3-kinase catalytic subunit alpha isoform [K00922; EC 2.7.1.153]
  PIK3CB (105086305): phosphatidylinositol 4,5-bisphosphate 3-kinase catalytic subunit beta isoform [K00922; EC 2.7.1.153]
  PIK3CD (105107003): phosphatidylinositol 4,5-bisphosphate 3-kinase catalytic subunit delta isoform [K00922; EC 2.7.1.153]
  GALT (105085598): galactose-1-phosphate uridylyltransferase isoform X1 [K00965; EC 2.7.7.12]
  NFKB1 (105089560): nuclear factor NF-kappa-B p105 subunit isoform X1 [K02580]
  PIK3R1 (105084758): phosphatidylinositol 3-kinase regulatory subunit alpha isoform X1 [K02649]
  PIK3R3 (105092913): phosphatidylinositol 3-kinase regulatory subunit gamma isoform X2 [K02649]
  PIK3R2 (105101867): phosphatidylinositol 3-kinase regulatory subunit beta isoform X1 [K02649]
  HRAS (105105427): GTPase HRas isoform X1 [K02833]
  GSK3B (105090321): glycogen synthase kinase-3 beta isoform X1 [K03083; EC 2.7.11.26]
  SOS2 (105091467): LOW QUALITY PROTEIN: son of sevenless homolog 2 [K03099]
  SOS1 (105103654): son of sevenless homolog 1 isoform X1 [K03099]
  LHCGR (105092350): lutropin-choriogonadotropic hormone receptor [K04248]
  GRB2 (105104642): growth factor receptor-bound protein 2 [K04364]
  RAF1 (105093099): RAF proto-oncogene serine/threonine-protein kinase isoform X1 [K04366; EC 2.7.11.1]
  MAP2K1 (105093267): dual specificity mitogen-activated protein kinase kinase 1 [K04368; EC 2.7.12.2]
  MAP2K2 (105105302): dual specificity mitogen-activated protein kinase kinase 2 isoform X1 [K04369; EC 2.7.12.2]
  MAPK1 (105095214): mitogen-activated protein kinase 1 [K04371; EC 2.7.11.24]
  MAPK3 (105102769): mitogen-activated protein kinase 3 [K04371; EC 2.7.11.24]
  FOS (105086086): proto-oncogene c-Fos [K04379]
  MAPK10 (105091591): mitogen-activated protein kinase 10 isoform X4 [K04440; EC 2.7.11.24]
  MAPK8 (105094659): mitogen-activated protein kinase 8 isoform X1 [K04440; EC 2.7.11.24]
  MAPK9 (105100625): mitogen-activated protein kinase 9 isoform X1 [K04440; EC 2.7.11.24]
  MAPK11 (105090355): mitogen-activated protein kinase 11 [K04441; EC 2.7.11.24]
  MAPK12 (105090356): mitogen-activated protein kinase 12 isoform X1 [K04441; EC 2.7.11.24]
  MAPK13 (105101337): mitogen-activated protein kinase 13 isoform X2 [K04441; EC 2.7.11.24]
  MAPK14 (105101338): mitogen-activated protein kinase 14 isoform X1 [K04441; EC 2.7.11.24]
  JAK2 (105101970): tyrosine-protein kinase JAK2 [K04447; EC 2.7.10.2]
  AKT2 (105093393): RAC-beta serine/threonine-protein kinase isoform X1 [K04456; EC 2.7.11.1]
  AKT3 (105099264): RAC-gamma serine/threonine-protein kinase isoform X3 [K04456; EC 2.7.11.1]
  AKT1 (105104845): RAC-alpha serine/threonine-protein kinase isoform X1 [K04456; EC 2.7.11.1]
  CCND1 (105104393): LOW QUALITY PROTEIN: G1/S-specific cyclin-D1 [K04503]
  INS (116152037): insulin [K04526]
  STAT3 (105090458): signal transducer and activator of transcription 3 isoform X1 [K04692]
  SOCS1 (105089066): suppressor of cytokine signaling 1 [K04694]
  SOCS2 (105097413): suppressor of cytokine signaling 2 [K04695]
  SOCS3 (105092151): suppressor of cytokine signaling 3 [K04696]
  SOCS4 (105091440): suppressor of cytokine signaling 4 [K04697]
  SOCS5 (105092370): suppressor of cytokine signaling 5 [K04698]
  SOCS6 (105105180): suppressor of cytokine signaling 6 [K04699]
  SOCS7 (105106970): suppressor of cytokine signaling 7 [K04699]
  CISH (105087299): cytokine-inducible SH2-containing protein [K04701]
  RELA (105102595): transcription factor p65 isoform X1 [K04735]
  PRLR (105087006): prolactin receptor [K05081]
  TNFRSF11A (105088996): tumor necrosis factor receptor superfamily member 11A [K05147]
  PRL (105089122): prolactin isoform X2 [K05439]
  TNFSF11 (105089768): tumor necrosis factor ligand superfamily member 11 [K05473]
  SRC (105084996): proto-oncogene tyrosine-protein kinase Src isoform X1 [K05704; EC 2.7.10.2]
  SHC1 (105089005): SHC-transforming protein 1 isoform X1 [K06279]
  SLC2A2 (105086009): solute carrier family 2, facilitated glucose transporter member 2 isoform X1 [K07593]
  KRAS (105100066): GTPase KRas isoform X1 [K07827]
  NRAS (105089630): GTPase NRas [K07828]
  LHB (105102917): lutropin subunit beta [K08521]
  CGA (105095553): glycoprotein hormones alpha chain [K08522]
  ESR1 (105100955): LOW QUALITY PROTEIN: estrogen receptor [K08550]
  ESR2 (105086199): estrogen receptor beta isoform X1 [K08551]
  FOXO3 (105097118): forkhead box protein O3 [K09408]
  IRF1 (105090093): interferon regulatory factor 1 [K09444]
  CCND2 (105091327): LOW QUALITY PROTEIN: G1/S-specific cyclin-D2 [K10151]
  STAT1 (105088783): signal transducer and activator of transcription 1-alpha/beta isoform X2 [K11220]
  105090457: signal transducer and activator of transcription 5A [K11223]
  STAT5B (105090456): signal transducer and activator of transcription 5B [K11224]
  GCK (105092330): hexokinase-4 [K12407; EC 2.7.1.2]
  ELF5 (105106807): ETS-related transcription factor Elf-5 isoform X1 [K17101]
  105095719: whey acidic protein [K17106]
  CSN2 (105090953): beta-casein precursor [K17107]
  116147038: beta-casein isoform X1 [K17107]
  SHC2 (105093416): LOW QUALITY PROTEIN: SHC-transforming protein 2 [K17447]
  SHC3 (105086410): LOW QUALITY PROTEIN: SHC-transforming protein 3 [K17448]
  SHC4 (105104832): SHC-transforming protein 4 [K17449]
